luteolin biosynthesis

Organism: Arabidopsis thaliana Ler
Source: LerCyc enzyme list, placed on PMN pathways by enzyme name (computationally predicted pathway/genome database)

Reactions in order:
1. (2S)-naringenin + 2-oxoglutarate + dioxygen => apigenin + succinate + CO2 + H2O + H+ (EC 1.14.11.22; RXN-7686)
   no enzyme is linked to this step in the database
2. (2S)-naringenin + dioxygen + NADPH => apigenin + NADP+ + 2 H2O (EC 1.14.13; RXN-7650)
   no enzyme is linked to this step in the database
3. apigenin + a reduced [NADPH-hemoprotein reductase] + dioxygen => luteolin + an oxidized [NADPH-hemoprotein reductase] + H2O (EC 1.14.14.82; RXN66-587)
   no enzyme is linked to this step in the database
   follows step 1
4. (2S)-naringenin + dioxygen + NADPH => (2S)-eriodictyol + NADP+ + H2O (EC 1.14.14.82; RXN-7652)
   enzyme: flavonoid 3'-monooxygenase, encoded by GENE-AXX17_AT3G56180, GENE-AXX17_AT1G00220, GENE-AXX17_AT2G44340, GENE-AXX17_ATUG02750, GENE-AXX17_AT5G07750
5. (2S)-eriodictyol + 2-oxoglutarate + dioxygen => luteolin + succinate + CO2 + H2O (EC 1.14.11.22; RXN-7687)
   no enzyme is linked to this step in the database
6. H+ + (2S)-eriodictyol + NADPH + dioxygen => luteolin + NADP+ + 2 H2O (EC 1.14.13; RXN-7653)
   no enzyme is linked to this step in the database
   follows step 4

Genes (5): GENE-AXX17_AT3G56180, GENE-AXX17_AT1G00220, GENE-AXX17_AT2G44340, GENE-AXX17_ATUG02750, GENE-AXX17_AT5G07750

Identifier: PWY-5060
Pathway class: Flavone Biosynthesis
Linked pathways: (2S)-naringenin -> flavonoid biosynthesis
Evidence in the reference record: experimental
References: PMID 10652133, 3738520, 11130659, 11516175, 16137727, 2221917, 12782296, 11773526

Summary (from the reference record of this pathway):
General background: Flavones such as apigenin and luteolin represent one of the most abundant and important subclasses of the 9000 flavonoids described so far [PMID 10652133]. Flavones belong to the most widespread compounds in plants and have been found in all major land-plant lineages. The biosynthesis of flavones has been studied intensively because of their contribution to unique physiological and developmental processes in plants. Luteolin has a defined role as a signalling molecule involved in the induction and expression of nodulation genes [PMID 3738520]. Flavones in general have been demonstrated to be significantly involved in the evolvement of the preferred attractant for bee pollinators, i.e. blue flower colours which are restricted to the higher developed angiosperm plant families [PMID 11130659]. In addition, flavones possess antioxidative activity [PMID 11516175] frequently employed in the prevention of cancer and coronary heart disease [PMID 16137727]. About the pathway: The oxidation of flavanones to flavones is catalyzed by flavone synthases introducing a double bound between the C atoms 2 and 3 of the C-ring. Interestingly, the biosynthesis of flavone is carried out by two completely different flavone synthases, i.e. flavone synthase I (EC 1.14.11.22) and flavone synthase II. While flavone synthase II (FNS II), a membrane bound cytochrome P450 dependent monooxygenase is found in many plant families the soluble dioxygenase flavone synthase I (FNS I) has only been isolated from members of the Apiacea family to date [PMID 2221917]. FNS I belongs to the family of 2-oxoglutarate-dependent dioxygenases which are involved in many different metabolic processes of plants, bacteria, fungi and animals [PMID 11516175]. Among the five 2-oxoglutarate-dependent enzymes involved in flavonoid biosynthesis (compare flavonol biosynthesis) FNS I is considered highly pathway specific because of its distinct substrate specificity [PMID 12782296]. The flavone synthases I and II catalyze the 2,3-desaturation of the flavanone in one step, i.e. the formation of apigenin from naringnin and luteollin from eriodictyol, respectively (this pathway). Although it had been suggested that FSN I may catalyze a sequential C3 hydroxylation and dehydration a vicinal desaturation without the release of a free intermediate was experimentally verified [PMID 12782296]. The formation of the dihydroxylated B-ring compound luteolin requires an additional hydroxylation step carried out by the cytochrome P450 dependent monooxygenase flavonoid 3'(β)-hydroxylase [PMID 11773526]. The two possible routes leading to luteolin (via eridictyol or apigenin) are displayed in this pathway.
